Organism: Thalassoglobus neptunius. Proteins placed by automatic annotation (unreviewed entries).

Sub-pathway: formate from formaldehyde (H(4)MPT route)
Step 3 of 5: methenyltetrahydromethanopterin cyclohydrolase (EC 3.5.4.27). Genes: mch (KOR42_17930, A0A5C5X6Z4)
  5,10-methenyl-5,6,7,8-tetrahydromethanopterin + H2O = N(5)-formyl-5,6,7,8-tetrahydromethanopterin + H(+) [RHEA:19053]
Step 4 of 5: formylmethanofuran--tetrahydromethanopterin N-formyltransferase (EC 2.3.1.101). Genes: fhcD (KOR42_29320, A0A5C5WWG6)
  N-formylmethanofuran + 5,6,7,8-tetrahydromethanopterin + H(+) = N(5)-formyl-5,6,7,8-tetrahydromethanopterin + methanofuran [RHEA:18061]

Pathway: formaldehyde degradation (one-carbon metabolism) in Thalassoglobus neptunius.
